Organism: Homo sapiens

Components:
SFT2D3 (Vesicle transport protein SFT2C, UniProt Q587I9)
OLIG1 (Oligodendrocyte transcription factor 1, UniProt Q8TAK6)

hu.MAP: huMAP3_01592.1
Evidence: machine learning method evidence used in automatic assertion (ECO:0008004)

Complex: Predicted complex OLIG1-SFT2D3
Complex Portal accession: CPX-19178